XMP biosynthesis via salvage pathway in Primorskyibacter sedentarius

Class: Purine metabolism. Proteins placed by automatic annotation (unreviewed entries).

Sub-pathway: XMP from xanthine
Step 1 of 1: xanthine phosphoribosyltransferase (EC 2.4.2.22); hypoxanthine phosphoribosyltransferase (EC 2.4.2.8). Genes: gpt (EDD52_103237, A0A4R3JI04)
  XMP + diphosphate = xanthine + 5-phospho-alpha-D-ribose 1-diphosphate [RHEA:10800]
  GMP + diphosphate = guanine + 5-phospho-alpha-D-ribose 1-diphosphate [RHEA:25424]
  IMP + diphosphate = hypoxanthine + 5-phospho-alpha-D-ribose 1-diphosphate [RHEA:17973]
